Pathway: Glycosaminoglycan biosynthesis - chondroitin sulfate / dermatan sulfate - Tetraodon nigroviridis (spotted green pufferfish)
KEGG pathway tng00532
Organism: Tetraodon nigroviridis (spotted green pufferfish) (Eukaryotes > Animals > Fishes > other Teleostei)
Derived from the reference map by orthology, which does not show that the pathway is active here.
Only part of this genome's gene assignments is listed here.
Class: Metabolism > Glycan biosynthesis and metabolism

Glycosaminoglycans (GAGs) are linear polysaccharide chains consisting of repeating disaccharide units and form proteglycans by covalently attaching to their core proteins. Chondroitin sulfate (CS) is a glycosaminoglycan with the disaccharide unit of beta-D-galactosamine (GalNAc) and beta-D-glucuronic acid (GlcA), and often modified with ester-linked sulfate at certain positions. Dermatan sulfate (DS) is a modified form of CS, in which a portion of D-glucuronate residues is epimerized to L-iduronates (IdoA). CS and DS are linked to serine residues in core proteins via a linkage tetrasaccharide formed by the transfer of xylose and three more residues. The assembly process of CS is initiated by transferring GalNAc residue to the linkage tetrasaccharide. The polymerization is catalyzed by bifunctional enzymes (chondroitin synthases) possessing both beta 1,3 glucuronosyltransferase and beta 1,4 N-acetylgalactosaminyltransferase activities. Chondroitin polymerization also requires the action of the chondroitin polymerizing factor. There are various O-sulfation patterns in CS and DS, where 4-O sulfation and 6-O sulfation of GalNAc and 2-O-sulfation of the uronic acids (GlcA / IdoA) are mainly found.

## Glycosaminoglycan biosynthesis, chondroitin sulfate backbone (module M00058, complete in this genome)
(1) (Gal)2 (GlcA)1 (Xyl)1 (Ser)1 => (Gal)2 (GalNAc)1 (GlcA)1 (Xyl)1 (Ser)1. UDP-N-acetyl-D-galactosamine + G00157 <=> UDP + G00158 (R05929, EC 2.4.1.174). Catalysed by chondroitin sulfate N-acetylgalactosaminyltransferase 1/2: GSTEN00014453G001, GSTEN00024539G001, GSTEN00030936G001.
(2) (Gal)2 (GalNAc)1 (GlcA)1 (Xyl)1 (Ser)1 => (Gal)2 (GalNAc)1 (GlcA)2 (Xyl)1 (Ser)1. UDP-D-glucuronate + G00158 <=> UDP + G00159 (R05931, EC 2.4.1.226). Catalysed by chondroitin polymerizing factor: GSTEN00010216G001; chondroitin polymerizing factor 2: GSTEN00031822G001; chondroitin sulfate synthase: GSTEN00012803G001.
(3) (Gal)2 (GalNAc)1 (GlcA)2 (Xyl)1 (Ser)1 => (Gal)2 (GalNAc)2 (GlcA)2 (Xyl)1 (Ser)1. UDP-N-acetyl-D-galactosamine + G00159 <=> UDP + G00160 (R05932, EC 2.4.1.175). Catalysed by chondroitin polymerizing factor: GSTEN00010216G001; chondroitin sulfate synthase: GSTEN00012803G001.

## Glycosaminoglycan biosynthesis, linkage tetrasaccharide (module M00057, partly present)
(1) [Protein]-L-serine => (Xyl)1 (Ser)1. UDP-D-xylose + [Protein]-L-serine <=> UDP + G00154 (R05925, EC 2.4.2.26). Catalysed by protein xylosyltransferase: GSTEN00012377G001, GSTEN00021289G001, GSTEN00021820G001, GSTEN00022671G001.
(2) (Xyl)1 (Ser)1 => (Gal)1 (Xyl)1 (Ser)1. UDP-D-galactose + G00154 <=> UDP + G00155 (R05926, EC 2.4.1.133). Catalysed by xylosylprotein 4-beta-galactosyltransferase: GSTEN00024284G001.
(3) (Gal)1 (Xyl)1 (Ser)1 => (Gal)2 (Xyl)1 (Ser)1. Reaction R05927.
(4) (Gal)2 (Xyl)1 (Ser)1 => (Gal)2 (GlcA)1 (Xyl)1 (Ser)1. UDP-D-glucuronate + G00156 <=> UDP + G00157 (R05928, EC 2.4.1.135). Catalysed by galactosylgalactosylxylosylprotein 3-beta-glucuronosyltransferase 3: GSTEN00025864G001.

## Further reactions
Chondroitin <=> Dermatan (R04104, EC 5.1.3.19). Catalysed by chondroitin-glucuronate 5-epimerase: GSTEN00009139G001, GSTEN00025548G001.

## Other genes on the map
GSTEN00009756G001: unnamed protein product [K01017; EC 2.8.2.5]
GSTEN00014151G001: unnamed protein product [K01017; EC 2.8.2.5]
GSTEN00009694G001: unnamed protein product [K01020; EC 2.8.2.17]
GSTEN00012204G001: unnamed protein product [K01020; EC 2.8.2.17]
GSTEN00016453G001: unnamed protein product [K01020; EC 2.8.2.17]
GSTEN00008091G001: unnamed protein product [K04742; EC 2.8.2.5]
GSTEN00012228G001: unnamed protein product [K04742; EC 2.8.2.5]
GSTEN00032752G001: unnamed protein product [K08105; EC 2.8.2.35]
GSTEN00024982G001: unnamed protein product [K08106; EC 2.8.2.33]
GSTEN00035920G001: unnamed protein product [K08106; EC 2.8.2.33]

## Modules complete in this genome
Glycosaminoglycan biosynthesis, chondroitin sulfate backbone (M00058)
